One subsystem of AGORA2 Bifidobacterium adolescentis ERR1022366, a genome-scale metabolic model of Bifidobacterium adolescentis ERR1022366, version 2.01: 9 reactions and 9 genes.

reaction | equation | compartment | EC | gene rule | PMID
ATP phosphoribosyltransferase | ATP + 5-Phospho-alpha-D-ribose 1-diphosphate => Diphosphate + 1-(5-Phosphoribosyl)-ATP | cytosol | 2.4.2.17 | ERR1022366.contigs.RAST.CDS.1670 | -
phosphoribosyl-ATP pyrophosphatase | H2O + 1-(5-Phosphoribosyl)-ATP => H+ + Diphosphate + 1-(5-Phosphoribosyl)-AMP | cytosol | 3.6.1.31 | ERR1022366.contigs.RAST.CDS.1669 and ERR1022366.contigs.RAST.CDS.1663 | -
phosphoribosyl-AMP cyclohydrolase | H2O + 1-(5-Phosphoribosyl)-AMP => 1-(5-Phosphoribosyl)-5-[(5-phosphoribosylamino)methylideneamino]imidazole-4-carboxamide | cytosol | 3.5.4.19 | ERR1022366.contigs.RAST.CDS.1669 and ERR1022366.contigs.RAST.CDS.1663 | -
1-(5-phosphoribosyl)-5-[(5-phosphoribosylamino)methylideneamino)imidazole-4-carboxamide isomerase | 1-(5-Phosphoribosyl)-5-[(5-phosphoribosylamino)methylideneamino]imidazole-4-carboxamide <=> 5-[(5-phospho-1-deoxyribulos-1-ylamino)methylideneamino]-1-(5-phosphoribosyl)imidazole-4-carboxamide | cytosol | 5.3.1.16 | ERR1022366.contigs.RAST.CDS.455 | -
Imidazole-glycerol-3-phosphate synthase | L-glutamine + 5-[(5-phospho-1-deoxyribulos-1-ylamino)methylideneamino]-1-(5-phosphoribosyl)imidazole-4-carboxamide => 5-Amino-1-(5-Phospho-D-ribosyl)imidazole-4-carboxamide + D-erythro-1-(Imidazol-4-yl)glycerol 3-phosphate + L-glutamate + H+ | cytosol | 2.4.2.- | ERR1022366.contigs.RAST.CDS.454 and ERR1022366.contigs.RAST.CDS.1662 | -
imidazoleglycerol-phosphate dehydratase | D-erythro-1-(Imidazol-4-yl)glycerol 3-phosphate => H2O + 3-(Imidazol-4-yl)-2-oxopropyl phosphate | cytosol | 4.2.1.19 | ERR1022366.contigs.RAST.CDS.452 | -
Histidinol-phosphate aminotransferase (EC 2.6.1.9) | 2-Oxoglutarate + L-Histidinol phosphate <=> L-glutamate + 3-(Imidazol-4-yl)-2-oxopropyl phosphate | cytosol | 2.6.1.9 | ERR1022366.contigs.RAST.CDS.451 and unknown gene | -
L-histidinol:NAD+ oxidoreductase | L-Histidinol + NAD+ <=> H+ + L-Histidinal + NADH | cytosol | - | ERR1022366.contigs.RAST.CDS.450 | -
L-histidinal:NAD+ oxidoreductase | H2O + L-Histidinal + NAD+ => 2 H+ + L-histidine + NADH | cytosol | - | ERR1022366.contigs.RAST.CDS.450 | -

Subsystem: Histidine metabolism